AMP biosynthesis via salvage pathway in Undibacter mobilis

Class: Purine metabolism. Proteins placed by automatic annotation (unreviewed entries).

Sub-pathway: AMP from ADP
Step 1 of 1: adenylate kinase (EC 2.7.4.3). Genes: adk (DXH78_13115, A0A371BDK1)
  AMP + ATP = 2 ADP [RHEA:12973]

Sub-pathway: AMP from adenine
Step 1 of 1: adenine phosphoribosyltransferase (EC 2.4.2.7). Genes: apt (DXH78_17350, A0A371B499)
  AMP + diphosphate = 5-phospho-alpha-D-ribose 1-diphosphate + adenine [RHEA:16609]
